Target: Nsmaf
Organism: Rattus norvegicus (translated from human by orthology)
Identifier: F1M974

Regulation collected from pathway and interaction resources:
1. Tnfrsf1a activates Nsmaf [CancerCellMap, Cui2007, HINT, HPRD, KEGG, Lit-BM-17, NetPath, SPIKE, Wang; PMID 12391233, 17599063, 8808629, 10187805]
2. A6J4J4 acts on Nsmaf [SPIKE; PMID 17525332]
3. Signalling regulators without a cited paper, each activates Nsmaf: A6IYM5, Cradd, Madd, Tnf, Traf2 [Wang]; Psmc3 [KEGG]
4. Signalling regulators without a cited paper, each inhibits Nsmaf: Nfkb1 [Cui2007, Wang]
5. Foxp3 regulates transcription of Nsmaf [HTRIdb; PMID 20554955]
6. Binding partners, no direction known: A0A0G2JZE6 [HPRD, Lit-BM-17, NetPath; PMID 12391233]; A6IL78 [DIP, Lit-BM-17; PMID 26133670]; Dcp1a [DIP, Lit-BM-17; PMID 26133670]; Map1lc3a [SPIKE; PMID 20562859]; Map1lc3b [SPIKE; PMID 20562859]; Map1lc3b2 [SPIKE; PMID 20562859]